Glyoxylate cycle in Rickenella mellea

Class: Carbohydrate metabolism. Proteins placed by automatic annotation (unreviewed entries).

Sub-pathway: (S)-malate from isocitrate
Step 2 of 2: malate synthase (EC 2.3.3.9). Genes: BD410DRAFT_784091 (A0A4Y7QEG0)
  glyoxylate + acetyl-CoA + H2O = (S)-malate + CoA + H(+) [RHEA:18181]
